Organism: Glycine max
Source: MapMan bin assignment (PLAZA 5.0)

Genes assigned to this bin (2):
- Glyma.12G232200
- Glyma.15G238900

MapMan bin: Protein biosynthesis > organelle machinery > plastidial ribosome > small ribosomal subunit proteome > component psRPS18
Identifier: 17.7.2.2.18
Parent bin: Protein biosynthesis > organelle machinery > plastidial ribosome > small ribosomal subunit proteome
